Tyrosine metabolism in Tenacibaculum holothuriorum S2 2
Subsystem of EMBL GEMs Tenacibaculum holothuriorum S2 2, a genome-scale metabolic model of Tenacibaculum holothuriorum S2 2. It holds 6 reactions and 4 genes.
The model file names no subsystems; reactions are grouped by the subsystem or pathway that their identifiers have in BiGG, VMH, KEGG or MetaCyc, so a group may be only a fragment of its pathway.

1. 4 Hydroxyphenylpyruvateoxygen oxidoreductase (34HPPOR), EC 1.13.11.27
   3-(4-Hydroxyphenyl)pyruvate + O2 -> CO2 + Homogentisate  (cytosol)
   Genes: WP_086031333.1

2. Homogentisateoxygen 1 2 oxidoreductase  decyclizing (HGNTOR), EC 1.13.11.5
   O2 + Homogentisate -> H+ + 4 Maleylacetoacetate  (cytosol)
   Genes: WP_086031332.1

3. Maleylacetoacetate isomerase (MACACI), EC 5.2.1.2
   4 Maleylacetoacetate -> 4 Fumarylacetoacetate  (cytosol)

4. Fumarylacetoacetase (FUMAC), EC 3.7.1.2
   H2O + 4 Fumarylacetoacetate -> Acetoacetate + Fumarate + H+  (cytosol)
   Genes: WP_086029150.1

5. 5 carboxymethyl 2 hydroxymuconate delta isomerase (5CM2HMUDI), EC 5.3.3.10
   5-Carboxymethyl-2-hydroxymuconate -> 5-Carboxy-2-oxohept-3-enedioate  (cytosol)

6. 2-hydroxyhepta-2,4-diene-1,7-dioate isomerase (HHDDI)
   2-Hydroxyhepta-2-4-dienedioate <-> 2-Oxohept-3-ene-1,7-dioate  (cytosol)
   Genes: WP_086030139.1